Organism: Ostreococcus lucimarinus
Source: MapMan bin assignment (Mercator4 X4, Ensembl Plants 39)

Uridylate kinase (1):
- OSTLU_40028 (predicted protein)

MapMan bin: Nucleotide metabolism > pyrimidines > phosphotransfers
Identifier: 6.2.3
Parent bin: Nucleotide metabolism > pyrimidines
Child terms with annotated genes: Nucleotide metabolism > pyrimidines > phosphotransfers > uridylate kinase (1)
